A KEGG organism pathway
Organism: Rattus norvegicus (rat) (Eukaryotes > Animals > Mammals > Rodents)
Genes are placed on KEGG's reference pathway by orthology. The organism may not use every step.

Reaction sequence 1
(1) [Protein]-L-serine => (Xyl)1 (Ser)1. UDP-D-xylose + [Protein]-L-serine <=> UDP + G00154 (R05925, EC 2.4.2.26). Catalysed by protein xylosyltransferase: Xylt2 (64134), Xylt1 (64133).
(2) (Xyl)1 (Ser)1 => (Gal)1 (Xyl)1 (Ser)1. UDP-D-galactose + G00154 <=> UDP + G00155 (R05926, EC 2.4.1.133). Catalysed by xylosylprotein 4-beta-galactosyltransferase: B4galt7 (364675).
(3) (Gal)1 (Xyl)1 (Ser)1 => (Gal)2 (Xyl)1 (Ser)1. UDP-D-galactose + G00155 <=> UDP + G00156 (R05927, EC 2.4.1.134). Catalysed by galactosylxylosylprotein 3-beta-galactosyltransferase: B3galt6 (298690).
(4) (Gal)2 (Xyl)1 (Ser)1 => (Gal)2 (GlcA)1 (Xyl)1 (Ser)1. UDP-D-glucuronate + G00156 <=> UDP + G00157 (R05928, EC 2.4.1.135). Catalysed by galactosylgalactosylxylosylprotein 3-beta-glucuronosyltransferase 3: B3gat3 (293722).

Reaction sequence 2
(1) (Gal)2 (GlcA)1 (Xyl)1 (Ser)1 => (Gal)2 (GlcA)1 (GlcNAc)1 (Xyl)1 (Ser)1. UDP-N-acetyl-D-glucosamine + G00157 <=> UDP + G00162 (R05930, EC 2.4.1.223). Catalysed by alpha-1,4-N-acetylglucosaminyltransferase EXTL2: Extl2 (310803); alpha-1,4-N-acetylglucosaminyltransferase EXTL3: Extl3 (56819).
(2) (Gal)2 (GlcA)1 (GlcNAc)1 (Xyl)1 (Ser)1 => (Gal)2 (GlcA)2 (GlcNAc)1 (Xyl)1 (Ser)1. UDP-D-glucuronate + G00162 <=> UDP + G00163 (R05935, EC 2.4.1.225). Catalysed by glucuronyl/N-acetylglucosaminyl transferase EXT1: Ext1 (299907); glucuronyl/N-acetylglucosaminyl transferase EXT2: Ext2 (311215).
(3) (Gal)2 (GlcA)2 (GlcNAc)1 (Xyl)1 (Ser)1 => (Gal)2 (GlcA)2 (GlcNAc)2 (Xyl)1 (Ser)1. UDP-N-acetyl-D-glucosamine + G00163 <=> UDP + G00164 (R05936, EC 2.4.1.224). Catalysed by alpha-1,4-N-acetylglucosaminyltransferase EXTL1: Extl1 (313610); alpha-1,4-N-acetylglucosaminyltransferase EXTL3: Extl3.

Further reactions
* G00164 + UDP-D-glucuronate <=> G00165 + UDP (R10138, EC 2.4.1.225). Catalysed by glucuronyl/N-acetylglucosaminyl transferase EXT1: Ext1; glucuronyl/N-acetylglucosaminyl transferase EXT2: Ext2.
* G00165 + UDP-N-acetyl-D-glucosamine <=> G13062 + UDP (R10139, EC 2.4.1.224). Catalysed by glucuronyl/N-acetylglucosaminyl transferase EXT1: Ext1; glucuronyl/N-acetylglucosaminyl transferase EXT2: Ext2.

Other genes on the map
* Ndst1 (29633): bifunctional heparan sulfate N-deacetylase/N-sulfotransferase 1 [K02576; EC 3.5.1.-, 2.8.2.8]
* Ndst2 (114002): bifunctional heparan sulfate N-deacetylase/N-sulfotransferase 2 [K02577; EC 3.5.1.-, 2.8.2.8]
* Ndst3 (295430): bifunctional heparan sulfate N-deacetylase/N-sulfotransferase 3 [K02578; EC 3.5.1.-, 2.8.2.8]
* Ndst4 (362035): bifunctional heparan sulfate N-deacetylase/N-sulfotransferase 4 [K02579; EC 3.5.1.-, 2.8.2.8]
* Glce (363073): D-glucuronyl C5-epimerase [K01793; EC 5.1.3.17]
* Hs2st1 (292155): heparan sulfate 2-O-sulfotransferase 1 [K02513; EC 2.8.2.-]
* Hs6st1 (316325): heparan-sulfate 6-O-sulfotransferase 1 [K02514; EC 2.8.2.-]
* Hs6st2 (302489): heparan-sulfate 6-O-sulfotransferase 2 [K08102; EC 2.8.2.-]
* Hs6st3 (364476): heparan-sulfate 6-O-sulfotransferase 3 precursor [K08103; EC 2.8.2.-]
* Hs3st1 (84406): heparan sulfate glucosamine 3-O-sulfotransferase 1 precursor [K01024; EC 2.8.2.23]
* Hs3st2 (293451): heparan sulfate glucosamine 3-O-sulfotransferase 2 [K07808; EC 2.8.2.29]
* Hs3st3b1 (303218): heparan sulfate glucosamine 3-O-sulfotransferase 3B1 [K07809; EC 2.8.2.30]
* Hs3st3a1 (363618): heparan sulfate glucosamine 3-O-sulfotransferase 3A1 [K07809; EC 2.8.2.30]
* Hs3st5 (294449): heparan sulfate glucosamine 3-O-sulfotransferase 5 [K08104; EC 2.8.2.23]

This pathway is Glycosaminoglycan biosynthesis - heparan sulfate / heparin - Rattus norvegicus (rat).
KEGG pathway rno00534
Class: Metabolism > Glycan biosynthesis and metabolism

Heparan sulfate (HS) and heparin (Hep) are glycosaminoglycans with repeating disaccharide units that consist of alternating residues of alpha-D-glucosamine (GlcN) and uronic acid, the latter being either beta-D-glucuronic acid (GlcA) or alpha-L-iduronic acid (IdoA). In these sugar residues, sulfation modification may be performed at various positions. Structural studies show that Hep possesses a higher degree of sulfation than HS. The biosynthesis of HS/Hep occurs with the addition of the first GlcNAc residue by EXTL3 glycosyltransferase after completion of tetrasaccharide linkage region attached to serine residue of a core protein. The chain polymeraization is then catalyzed by EXT1 and EXT2 transferases. As the chain polymerizes, HS/Hep undergoes a series of modification reactions including N-deacetylation, N-sulfation, epimerization, and subsequently O-sulfation. As final products of biosynthesis, HS is present in the form of hepran sulfate proteoglycan (HSPG) whereas Hep exists as a sugar chain without a core protein. The proteoglycan families with HS, as well as CS (chondroitin sulfate), DS (dermatan sulfate), and KS (keratan sulfate), are composed of two main types depending on the subcellular locations: cell membrane and extracellular matrix. HS/Hep has been shown to bind to a variety of molecules, such as growth factors, chemokines, morphogens, and extracellular matrix components.

Modules complete in this genome
* Glycosaminoglycan biosynthesis, linkage tetrasaccharide (M00057)
* Glycosaminoglycan biosynthesis, heparan sulfate backbone (M00059)
